L-valine biosynthesis in Sphingobium vermicomposti

Class: Amino-acid biosynthesis. Proteins placed by automatic annotation (unreviewed entries).

Sub-pathway: L-valine from pyruvate
Step 1 of 4: acetolactate synthase (EC 2.2.1.6). Genes: FHS54_001433 (A0A846M2S1), FHS54_001431 (A0A846MF49)
  2 pyruvate + H(+) = (2S)-2-acetolactate + CO2 [RHEA:25249]
Step 2 of 4: ketol-acid reductoisomerase (NADP(+)) (EC 1.1.1.86); ketol-acid reductoisomerase [NAD(P)(+)] (EC 1.1.1.383). Genes: ilvC (FHS54_001430, A0A846M8P7)
  (2R)-2,3-dihydroxy-3-methylbutanoate + NADP(+) = (2S)-2-acetolactate + NADPH + H(+) [RHEA:22068]
  (2R,3R)-2,3-dihydroxy-3-methylpentanoate + NADP(+) = (S)-2-ethyl-2-hydroxy-3-oxobutanoate + NADPH + H(+) [RHEA:13493]
Step 3 of 4: dihydroxy-acid dehydratase (EC 4.2.1.9). Genes: ilvD (FHS54_001623, A0A846M385)
  (2R,3R)-2,3-dihydroxy-3-methylpentanoate = (S)-3-methyl-2-oxopentanoate + H2O [RHEA:27694]
  (2R)-2,3-dihydroxy-3-methylbutanoate = 3-methyl-2-oxobutanoate + H2O [RHEA:24809]
Step 4 of 4: branched-chain-amino-acid transaminase (EC 2.6.1.42). Genes: FHS54_000777 (A0A846M3Z7)
  L-valine + 2-oxoglutarate = 3-methyl-2-oxobutanoate + L-glutamate [RHEA:24813]
  L-leucine + 2-oxoglutarate = 4-methyl-2-oxopentanoate + L-glutamate [RHEA:18321]
  L-isoleucine + 2-oxoglutarate = (S)-3-methyl-2-oxopentanoate + L-glutamate [RHEA:24801]
